Riboflavin/FAD biosynthesis in Halorhodospira halophila SL1

Genome GCF_000015585.1 (Gammaproteobacteria); 7 of 12 orthologous groups present.

- ribA, GTP cyclohydrolase II (COG0807; EC 3.5.4.25): HHAL_RS04595 (WP_041595059.1, 373 aa)
- RibD1, Diaminohydroxyphosphoribosylaminopyrimidine deaminase (COG0117; EC 3.5.4.26): HHAL_RS04605 (WP_049751451.1, 358 aa)
- RibD2, 5-amino-6-(5-phosphoribosylamino)uracil reductase (COG1985; EC 1.1.1.193): HHAL_RS00140 (WP_187147866.1, 239 aa), HHAL_RS04605 (WP_049751451.1, 358 aa)
- RibB, 3,4-dihydroxy-2-butanone 4-phosphate synthase (COG0108; EC 4.1.99.12): HHAL_RS04595 (WP_041595059.1, 373 aa)
- RibE, 6,7-dimethyl-8-ribityllumazine synthase (COG0054; EC 2.5.1.78): HHAL_RS04590 (WP_011813696.1, 156 aa)
- RibC, Riboflavin synthase (COG0307; EC 2.5.1.9): HHAL_RS04600 (WP_011813698.1, 219 aa)
- RibF1, FAD synthase (COG0196; EC 2.7.7.2): HHAL_RS09275 (WP_011814623.1, 311 aa)
Not found in this genome: gch3 (COG2429), ArfB (COG1402), RibCA (COG1731), RifK (COG1339), RibL (COG0615)
